One subsystem of Hypericibacter-adhaerens (paromita98/RECONSTRUCTION-OF-GENOME-SCALE-METABOLIC-MODEL), a genome-scale metabolic model of Hypericibacter adhaerens: 4 reactions and 2 genes.

1. D-arabinose-5-phosphate aldose-ketose-isomerase, EC 5.3.1.13
   D-Arabinose5-phosphate <-> D-Ribulose5-phosphate  (cytosol)

2. phosphoenolpyruvate:D-arabinose-5-phosphate C-(1-carboxyvinyl)transferase (phosphate-hydrolysing, 2-carboxy-2-oxoethyl-forming), EC 2.5.1.55, 4.1.2.16
   H2O + Phosphoenolpyruvate + D-Arabinose5-phosphate -> Phosphate + 3-Deoxy-D-manno-octulosonate8-phosphate  (cytosol)
   Genes: NZ_CP042582_1_2540609_2539785

3. 3-Deoxy-D-manno-octulosonate-8-phosphate 8-phosphohydrolase, EC 3.1.3.45
   H2O + 3-Deoxy-D-manno-octulosonate8-phosphate -> Phosphate + KDO  (cytosol)

4. CTP:3-deoxy-D-manno-octulosonate cytidylyltransferase, EC 2.7.7.38
   CTP + KDO -> PPi + H+ + CMP-KDO  (cytosol)
   Genes: NZ_CP042582_1_526046_526786

Genes: NZ_CP042582_1_2540609_2539785, NZ_CP042582_1_526046_526786

Subsystem: CMP-3-deoxy-D-manno-octulosonate biosynthesis